MapMan bin: Cell division > cell cycle organisation > cell cycle control > CYCLIN regulatory protein activities > regulatory protein (CYL1)
Species: Glycine max
Database: MapMan bin assignment (MapMan store resource 533)
Identifier: 13.2.1.1.10
Parent bin: Cell division > cell cycle organisation > cell cycle control > CYCLIN regulatory protein activities

Genes assigned to this bin (2):
- LOC100800367 (protein IN CHLOROPLAST ATPASE BIOGENESIS, chloroplastic)
- LOC100809304 (protein IN CHLOROPLAST ATPASE BIOGENESIS, chloroplastic)
